long QT syndrome 14
Mus musculus, Rat Genome Database disease ontology annotations

A long QT syndrome that has material basis in dominant inheritance of mutation in the CALM1 gene on chromosome 14q32.11.

Identifier: DOID:0110655
Synonyms: LQT14
Parent terms: is a autosomal dominant disease; is a long QT syndrome
Evidence codes: ISO sequence orthology

Genes annotated directly (1):
- Calm1 (calmodulin 1): ISO from OMIM; ISO from ClinVar PMID:17576681
